Organism: Zostera marina
Source: MapMan bin assignment (PLAZA 5.0)

Genes assigned to this bin (1):
- Zosma01g11420

MapMan bin: DNA damage response > nucleotide excision repair (NER) > transcription-coupled nucleotide excision repair (TC-NER) > DNA repair protein (CSB/ERCC6)
Identifier: 14.6.2.2
Parent bin: DNA damage response > nucleotide excision repair (NER) > transcription-coupled nucleotide excision repair (TC-NER)
